Organism: Mycolicibacterium fallax. Proteins placed by automatic annotation (unreviewed entries).

Sub-pathway: 5-aminolevulinate from L-glutamyl-tRNA(Glu)
Step 2 of 2: glutamate-1-semialdehyde 2,1-aminomutase (EC 5.4.3.8). Genes: hemL (AWC04_11475, A0A1X1RBH6)
  (S)-4-amino-5-oxopentanoate = 5-aminolevulinate [RHEA:14265]

Sub-pathway: coproporphyrinogen-III from 5-aminolevulinate
Step 1 of 4: porphobilinogen synthase (EC 4.2.1.24). Genes: AWC04_11425 (A0A1X1RD73)
  2 5-aminolevulinate = porphobilinogen + 2 H2O + H(+) [RHEA:24064]
Step 4 of 4: uroporphyrinogen decarboxylase (EC 4.1.1.37). Genes: hemE (AWC04_06225, A0A1X1RGN6)
  uroporphyrinogen III + 4 H(+) = coproporphyrinogen III + 4 CO2 [RHEA:19865]

Pathway: protoporphyrin-IX biosynthesis (porphyrin-containing compound metabolism) in Mycolicibacterium fallax.
